1,6-anhydro-N-acetylmuramate degradation in Methylocystis parvus

Class: Amino-sugar metabolism. Proteins placed by automatic annotation (unreviewed entries).

Member: anhydro-N-acetylmuramic acid kinase (EC 2.7.1.170). Genes: anmK (F7D14_15255, A0A6B8MAC7)
  1,6-anhydro-N-acetyl-beta-muramate + ATP + H2O = N-acetyl-D-muramate 6-phosphate + ADP + H(+) [RHEA:24952]
